EMBL GEMs Acidithrix ferrooxidans Py F3: Aromatic Compounds Degradation, B Ketoadipate pathway
Organism: Acidithrix ferrooxidans Py F3
6 reactions and 1 gene.
The model file names no subsystems; reactions are grouped by the subsystem or pathway that their identifiers have in BiGG, VMH, KEGG or MetaCyc, so a group may be only a fragment of its pathway.

reaction | equation | compartment | EC | gene rule | PMID
4 hydroxybenzoate NADPHoxygen oxidoreductase  3 hydroxylating | 4-Hydroxybenzoate + H+ + Nicotinamide adenine dinucleotide phosphate - reduced + O2 => H2O + Nicotinamide adenine dinucleotide phosphate + 3,4-Dihydroxybenzoate | cytosol | 1.14.13.33 | - | -
Protocatechuate 3 4 dioxygenase | O2 + 3,4-Dihydroxybenzoate => 2 H+ + Cis,cis-Butadiene-1,2,4-tricarboxylate | cytosol | 1.13.11.3 | - | -
MUCCY kt | H+ + Cis,cis-Butadiene-1,2,4-tricarboxylate => 4-Carboxymuconolactone | cytosol | 5.5.1.2 | - | -
4CMLCL kt | H+ + 4-Carboxymuconolactone => CO2 + 5-Oxo-4,5-dihydrofuran-2-acetate | cytosol | 4.1.1.44 | - | -
3-oxoadipate enol-lactone hydrolase | H2O + 5-Oxo-4,5-dihydrofuran-2-acetate => H+ + 3-Oxoadipate | cytosol | 3.1.1.24 | WP_052606565.1 | -
3-oxoadipate CoA-transferase | Succinyl-CoA + 3-Oxoadipate => 3-Oxoadipyl-CoA + Succinate | cytosol | 2.8.3.6 | - | -